Gut microbiome atlas model msp_1077: Benzoate degradation
Organism: unclassified Lachnospiraceae (metagenomic species pangenome msp_1077)
7 reactions.
The model file names no subsystems; reactions are grouped by the subsystem or pathway that their identifiers have in BiGG, VMH, KEGG or MetaCyc, so a group may be only a fragment of its pathway.

1. 4-hydroxybenzoate,NADH:oxygen oxidoreductase (3-hydroxylating) (rxn00962), EC 1.14.13.2, 1.14.13.33
   NADPH + O2 + H+ + 4-Hydroxybenzoate → H2O + NADP + Protocatechuate  (cytosol)

2. Protocatechuate:oxygen 3,4-oxidoreductase (decyclizing) (rxn01192), EC 1.13.11.3
   O2 + Protocatechuate → 2 H+ + 3-Carboxy-cis,cis-muconate  (cytosol)

3. 2-Carboxy-2,5-dihydro-5-oxofuran-2-acetate lyase (decyclizing) (rxn02369), EC 5.5.1.2
   4-Carboxymuconolactone ⇌ H+ + 3-Carboxy-cis,cis-muconate  (cytosol)

4. (S)-3-Hydroxybutanoyl-CoA:NADP+ oxidoreductase (rxn01452), EC 1.1.1.157
   NADPH + H+ + Acetoacetyl-CoA → NADP + (S)-3-Hydroxybutyryl-CoA  (cytosol)

5. 4-Carboxymuconolactone carboxy-lyase (rxn02483), EC 4.1.1.44
   H+ + 4-Carboxymuconolactone ⇌ CO2 + 3-oxoadipate-enol-lactone  (cytosol)

6. 4-Carboxymethylbut-3-en-4-olide enol-lactonohydrolase (rxn02144), EC 3.1.1.24
   H2O + 3-oxoadipate-enol-lactone → H+ + 3-Oxoadipate  (cytosol)

7. Succinyl-CoA:3-oxoadipate CoA-transferase (rxn02143), EC 2.8.3.6
   Succinyl-CoA + 3-Oxoadipate ⇌ Succinate + 3-Oxoadipyl-CoA  (cytosol)